A KEGG organism pathway
Organism: Lolium rigidum (rigid ryegrass) (Eukaryotes > Plants > Monocots > Grass family)
Derived from the reference map by orthology, which does not show that the pathway is active here.

## Interactions and regulation (reference wiring, genes placed by orthology)
124692275 [RAD50] binds 124654372 [MRE11]/124675308 [MRE11].
124692275 [RAD50] is linked to 124708351 [NBN] (relation type not given).
124653429 [BRIP1]/124657509 [BRIP1] binds 124653644 [TOPBP1] group (124653644 [TOPBP1], 124673187 [TOPBP1], 124673212 [TOPBP1], 124689285 [TOPBP1], 124689674 [TOPBP1]).
124669401 [BABAM]/124703345 [BABAM] binds 124696969 [BRE] and 124707208 [BRCC3].
124661677 [BRCA2]/124665383 [BRCA2] binds 124666215 [SHFM1]/124667904 [SHFM1].

## Genes
124672372: probable polyribonucleotide nucleotidyltransferase 1, chloroplastic [K00962; EC 2.7.7.8]
124681618: probable polyribonucleotide nucleotidyltransferase 1, chloroplastic [K00962; EC 2.7.7.8]
124689325: cyclin-dependent kinase A-2-like [K02206; EC 2.7.11.22]
124688723: DNA replication licensing factor MCM5 [K02209; EC 5.6.2.3]
124657851: DNA replication licensing factor MCM7 [K02210; EC 5.6.2.3]
124658191: DNA replication licensing factor MCM7 [K02210; EC 5.6.2.3]
124666175: DNA replication licensing factor MCM4 [K02212; EC 5.6.2.3]
124652713: DNA polymerase delta catalytic subunit-like [K02327; EC 2.7.7.7]
124674025: LOW QUALITY PROTEIN: DNA polymerase delta catalytic subunit-like [K02327; EC 2.7.7.7]
124681253: DNA polymerase delta catalytic subunit-like [K02327; EC 2.7.7.7]
124695123: DNA polymerase delta small subunit-like [K02328]
124695129: DNA polymerase delta small subunit [K02328]
124670568: DNA polymerase I A, chloroplastic-like [K02335; EC 2.7.7.7]
124688192: DNA polymerase I A, chloroplastic-like [K02335; EC 2.7.7.7]
124688759: DNA polymerase I A, chloroplastic-like isoform X1 [K02335; EC 2.7.7.7]
124698763: DNA replication licensing factor MCM2 [K02540; EC 5.6.2.3]
124647913: DNA replication licensing factor MCM6 [K02542; EC 5.6.2.3]
124704597: uncharacterized protein LOC124704597 [K02830; EC 3.1.11.2]
124666582: single-stranded DNA-binding protein, mitochondrial [K03111]
124653636: DNA topoisomerase 3-beta isoform X1 [K03165; EC 5.6.2.1]
124695895: DNA topoisomerase 3-alpha [K03165; EC 5.6.2.1]
124661695: nucleolin 2-like isoform X1 [K03504]
124664942: nucleolin 2-like [K03504]
124655200: DNA polymerase delta subunit 4 [K03505]
124682954: uncharacterized protein LOC124682954 [K03505]
124682955: uncharacterized protein LOC124682955 [K03505]
124684715: uncharacterized protein LOC124684715 [K03505]
124665112: DNA repair protein recA homolog 3, mitochondrial [K03553]
124699447: DNA repair protein recA homolog 1, chloroplastic [K03553]
124673006: ATP-dependent DNA helicase RecQ-like [K03654; EC 5.6.2.4]
124679336: ATP-dependent DNA helicase RecQ-like [K03654; EC 5.6.2.4]
124692978: ATP-dependent DNA helicase homolog RECG, chloroplastic [K03655; EC 5.6.2.4]
124648316: uncharacterized protein LOC124648316 [K04482]
124658036: LOW QUALITY PROTEIN: DNA repair protein RAD51 homolog B-like [K04482]
124698947: DNA repair protein RAD51 homolog A [K04482]
124660853: serine/threonine-protein kinase ATM isoform X1 [K04728; EC 2.7.11.1]
124662481: LOW QUALITY PROTEIN: serine/threonine-protein kinase ATR-like [K06640; EC 2.7.11.1]
124665165: LOW QUALITY PROTEIN: serine/threonine-protein kinase ATR-like [K06640; EC 2.7.11.1]
124653493: cell cycle checkpoint protein RAD17-like isoform X1 [K06662]
124697360: cell cycle checkpoint protein RAD17-like [K06662]
124646875: replication protein A 70 kDa DNA-binding subunit C-like [K07466]
124646880: replication protein A 70 kDa DNA-binding subunit C-like [K07466]
124647196: replication protein A 70 kDa DNA-binding subunit C-like [K07466]
124649860: replication protein A 70 kDa DNA-binding subunit C-like [K07466]
124650414: replication protein A 70 kDa DNA-binding subunit C-like [K07466]
124693282: replication protein A 70 kDa DNA-binding subunit A-like [K07466]
124693354: replication protein A 70 kDa DNA-binding subunit A-like [K07466]
124696897: replication protein A 70 kDa DNA-binding subunit B-like [K07466]
124708680: replication protein A 70 kDa DNA-binding subunit C-like [K07466]
124663369: DNA mismatch repair protein MLH1-like isoform X1 [K08734]
124653363: DNA mismatch repair protein MSH6 [K08737]
124657692: DNA mismatch repair protein MSH7-like [K08737]
124664799: DNA mismatch repair protein MSH7-like [K08737]
124661677: protein BREAST CANCER SUSCEPTIBILITY 2 homolog A-like isoform X1 [K08775]
124665383: protein BREAST CANCER SUSCEPTIBILITY 2 homolog B-like isoform X1 [K08775]
124661552: crossover junction endonuclease MUS81-like isoform X1 [K08991; EC 3.1.22.-]
124661558: crossover junction endonuclease MUS81-like [K08991; EC 3.1.22.-]
124662344: crossover junction endonuclease MUS81-like [K08991; EC 3.1.22.-]
124667704: crossover junction endonuclease MUS81-like isoform X1 [K08991; EC 3.1.22.-]
124653186: ubiquitin-conjugating enzyme E2 36-like isoform X1 [K10580; EC 2.3.2.23]
124653769: ubiquitin-conjugating enzyme E2 35-like [K10580; EC 2.3.2.23]
124660751: ubiquitin-conjugating enzyme E2 36 [K10580; EC 2.3.2.23]
124665192: ubiquitin-conjugating enzyme E2 36 [K10580; EC 2.3.2.23]
124707143: ubiquitin-conjugating enzyme E2 36-like isoform X1 [K10580; EC 2.3.2.23]
124648743: uncharacterized protein LOC124648743 [K10683]
124648744: BRCA1-associated RING domain protein 1-like [K10683]
124649943: protein BREAST CANCER SUSCEPTIBILITY 1 homolog [K10683]
124660119: BRCA1-associated RING domain protein 1-like [K10683]
124661986: protein BREAST CANCER SUSCEPTIBILITY 1 homolog [K10683]
124662286: BRCA1-associated RING domain protein 1-like [K10683]
124664595: protein BREAST CANCER SUSCEPTIBILITY 1 homolog [K10683]
124671586: BRCA1-associated RING domain protein 1-like [K10683]
124678714: BRCA1-associated RING domain protein 1-like [K10683]
124652270: ubiquitin-conjugating enzyme E2 variant 1C-like [K10704]
124652762: ubiquitin-conjugating enzyme E2 variant 1C [K10704]
124653110: ubiquitin-conjugating enzyme E2 variant 1C-like [K10704]
124660978: ubiquitin-conjugating enzyme E2 variant 1C-like [K10704]
124666895: ubiquitin-conjugating enzyme E2 variant 1C-like [K10704]
124653644: DNA topoisomerase 2-binding protein 1-A isoform X1 [K10728]
124673187: uncharacterized protein LOC124673187 [K10728]
124673212: BRCT domain-containing protein At4g02110-like [K10728]
124689285: BRCT domain-containing protein At4g02110-like [K10728]
124689674: LOW QUALITY PROTEIN: BRCT domain-containing protein At4g02110-like [K10728]
124671822: LOW QUALITY PROTEIN: ATP-dependent DNA helicase Q-like 5 [K10730; EC 5.6.2.4]
124657570: replication protein A 32 kDa subunit A-like [K10739]
124669155: replication protein A 32 kDa subunit A-like [K10739]
124679433: replication protein A 32 kDa subunit A-like [K10739]
124681234: replication protein A 32 kDa subunit B-like [K10739]
124687601: replication protein A 32 kDa subunit B-like [K10739]
124687605: replication protein A 32 kDa subunit B-like [K10739]
124692553: replication protein A 32 kDa subunit B-like [K10739]
124692554: replication protein A 32 kDa subunit B-like [K10739]
124665259: replication protein A 14 kDa subunit-like [K10740]
124667390: replication protein A 14 kDa subunit-like [K10740]
124681242: replication protein A 14 kDa subunit-like [K10740]
124671426: DNA replication ATP-dependent helicase/nuclease Dna2 [K10742; EC 5.6.2.3, 3.1.-.-]
124659409: exonuclease 1 [K10746; EC 3.1.-.-]
124683378: exonuclease 1 [K10746; EC 3.1.-.-]
124681220: DNA ligase 1 [K10747; EC 6.5.1.1, 6.5.1.6, 6.5.1.7]
124654372: double-strand break repair protein MRE11-like [K10865]
124675308: double-strand break repair protein MRE11 [K10865]
124692275: DNA repair protein RAD50 [K10866; EC 3.6.-.-]
124708351: nijmegen breakage syndrome 1 protein [K10867]
124650653: DNA repair protein RAD51 homolog 2-like [K10869]
124681965: DNA repair protein RAD51 homolog 2-like [K10869]
124665639: DNA repair protein RAD51 homolog 3-like [K10870]
124665944: DNA repair protein RAD51 homolog 3-like isoform X1 [K10870]
124675246: LOW QUALITY PROTEIN: DNA repair protein RAD51 homolog 4 [K10871]
124663504: SNF2 domain-containing protein CLASSY 3-like [K10875; EC 5.6.2.-]
124663530: LOW QUALITY PROTEIN: SNF2 domain-containing protein CLASSY 3-like [K10875; EC 5.6.2.-]
124672341: protein CHROMATIN REMODELING 35-like [K10875; EC 5.6.2.-]
124672465: protein CHROMATIN REMODELING 35-like [K10875; EC 5.6.2.-]
124673202: SNF2 domain-containing protein CLASSY 1-like [K10875; EC 5.6.2.-]
124688509: DNA repair and recombination protein RAD54 [K10875; EC 5.6.2.-]
124691031: protein CHROMATIN REMODELING 35-like [K10875; EC 5.6.2.-]
124693452: protein CHROMATIN REMODELING 35-like [K10875; EC 5.6.2.-]
124701523: protein CHROMATIN REMODELING 35-like [K10875; EC 5.6.2.-]
124705318: SNF2 domain-containing protein CLASSY 4-like [K10875; EC 5.6.2.-]
124706670: SNF2 domain-containing protein CLASSY 4-like [K10875; EC 5.6.2.-]
124662737: DNA repair protein XRCC2 homolog [K10879]
124662741: DNA repair protein XRCC2 homolog [K10879]
124688438: DNA repair protein XRCC3 homolog [K10880]
124689108: DNA repair protein XRCC3 homolog [K10880]
124666215: protein DELETION OF SUV3 SUPPRESSOR 1(I)-like [K10881]
124667904: protein DELETION OF SUV3 SUPPRESSOR 1(I)-like [K10881]
124671231: crossover junction endonuclease EME1-like [K10882; EC 3.1.22.-]
124676048: crossover junction endonuclease EME1 [K10882; EC 3.1.22.-]
124696467: DEAD-box ATP-dependent RNA helicase FANCM-like [K10896]
124696694: DEAD-box ATP-dependent RNA helicase FANCM-like [K10896]
124646553: ATP-dependent DNA helicase Q-like SIM [K10900; EC 5.6.2.4]
124708098: ATP-dependent DNA helicase Q-like SIM [K10900; EC 5.6.2.4]
124674394: ATP-dependent DNA helicase Q-like 4A isoform X1 [K10901; EC 5.6.2.4]
124676924: ATP-dependent DNA helicase Q-like 4A [K10901; EC 5.6.2.4]
124693347: ATP-dependent DNA helicase Q-like 3 isoform X1 [K10901; EC 5.6.2.4]
124679133: checkpoint protein hus1 [K10903]
124672164: LOW QUALITY PROTEIN: recQ-mediated genome instability protein 1 [K10990]
124680873: cell cycle checkpoint control protein RAD9A [K10994; EC 3.1.11.2]
124646858: histone H2A.2.2-like [K11251]
124697933: histone H2A-like [K11251]
124707624: probable histone H2A.4 [K11251]
124708124: histone H2A.2.2 [K11251]
124651276: histone H1-like [K11275]
124700847: histone H1-like [K11275]
124707208: lys-63-specific deubiquitinase BRCC36-like [K11864; EC 3.4.19.-]
124696969: BRISC and BRCA1-A complex member 2 isoform X1 [K12173]
124688581: structure-specific endonuclease subunit SLX1-like [K15078; EC 3.6.1.-]
124690849: uncharacterized protein LOC124690849 [K15078; EC 3.6.1.-]
124703214: structure-specific endonuclease subunit slx1 [K15078; EC 3.6.1.-]
124652736: flap endonuclease GEN-like 1 [K15338; EC 3.1.-.-]
124654190: flap endonuclease GEN-like 1 [K15338; EC 3.1.-.-]
124656096: single-strand DNA endonuclease 1-like [K15338; EC 3.1.-.-]
124683430: single-strand DNA endonuclease 1-like [K15338; EC 3.1.-.-]
124653429: Fanconi anemia group J protein homolog [K15362; EC 5.6.2.3]
124657509: Fanconi anemia group J protein homolog [K15362; EC 5.6.2.3]
124700020: uncharacterized protein LOC124700020 [K15365]
124700108: uncharacterized protein LOC124700108 isoform X1 [K15365]
124669401: uncharacterized protein LOC124669401 [K20776]
124703345: uncharacterized protein LOC124703345 [K20776]
124649589: E3 SUMO-protein ligase MMS21 [K22756; EC 2.3.2.-]
124706294: ATPase family AAA domain-containing protein FIGL1 [K22766; EC 5.6.2.-]
124702170: structural maintenance of chromosomes protein 5 [K22803]
124652145: structural maintenance of chromosomes protein 6B-like [K22804]
124652227: structural maintenance of chromosomes protein 6B-like [K22804]
124655075: non-structural maintenance of chromosomes element 1 homolog [K22817; EC 2.3.2.27]
124658067: non-structural maintenance of chromosomes element 1 homolog [K22817; EC 2.3.2.27]
124660275: non-structural maintenance of chromosomes element 4 homolog A-like [K22825]
124660638: non-structural maintenance of chromosomes element 4 homolog A-like [K22825]
124686702: non-structural maintenance of chromosomes element 4 homolog A-like [K22825]
124686777: non-structural maintenance of chromosomes element 4 homolog A-like [K22825]
124670299: zinc finger SWIM domain-containing protein 7-like [K25770]
124672753: zinc finger SWIM domain-containing protein 7-like [K25770]

The pathway described above: Homologous recombination - Lolium rigidum (rigid ryegrass)
KEGG pathway lrd03440
Class: Genetic Information Processing > Replication and repair

Homologous recombination (HR) is essential for the accurate repair of DNA double-strand breaks (DSBs), potentially lethal lesions. HR takes place in the late S-G2 phase of the cell cycle and involves the generation of a single-stranded region of DNA, followed by strand invasion, formation of a Holliday junction, DNA synthesis using the intact strand as a template, branch migration and resolution. It is investigated that RecA/Rad51 family proteins play a central role. The breast cancer susceptibility protein Brca2 and the RecQ helicase BLM (Bloom syndrome mutated) are tumor suppressors that maintain genome integrity, at least in part, through HR.
